Ethanolamine degradation in Sphingobium amiense

Class: Amine and polyamine degradation. Proteins placed by automatic annotation (unreviewed entries).

Member: ethanolamine ammonia-lyase (EC 4.3.1.7). Genes: eutB (SAMIE_1031610, A0A494WF84), eutC (SAMIE_1031600, A0A494WG33)
  ethanolamine = acetaldehyde + NH4(+) [RHEA:15313]
